Pyridoxine 5'-phosphate biosynthesis in Hyphomonas jannaschiana VP2

Class: Cofactor biosynthesis. Proteins placed by automatic annotation (unreviewed entries).

Sub-pathway: pyridoxine 5'-phosphate from D-erythrose 4-phosphate
Step 4 of 5: 4-hydroxythreonine-4-phosphate dehydrogenase (EC 1.1.1.262). Genes: pdxA (HJA_11704, A0A059FAV6)
  4-(phosphooxy)-L-threonine + NAD(+) = 3-amino-2-oxopropyl phosphate + CO2 + NADH [RHEA:32275]
Step 5 of 5: pyridoxine 5'-phosphate synthase (EC 2.6.99.2). Genes: pdxJ (HJA_10440, A0A059FBS8)
  3-amino-2-oxopropyl phosphate + 1-deoxy-D-xylulose 5-phosphate = pyridoxine 5'-phosphate + phosphate + 2 H2O + H(+) [RHEA:15265]
